AGORA2 Edwardsiella tarda EIB202: Transport, periplasmatic (part 4 of 5)
Organism: Edwardsiella tarda EIB202
1021 reactions.

- Ketoprofen (2-(3-Benzoylphenyl)Propionic Acid) [extracellular space] <-> Ketoprofen (2-(3-Benzoylphenyl)Propionic Acid) [periplasm]. Ketoprofen (2-(3-Benzoylphenyl)Propionic Acid) diffusion extracellular to periplasm, no gene assigned.
- potassium [extracellular space] <-> potassium [periplasm]. potassium diffusion extracellular to periplasm, no gene assigned.
- potassium [periplasm] <-> potassium [cytosol]. potassium transport via uniport reversible (facilitated diffusion), periplasmatic, no gene assigned.
- H+ [periplasm] + potassium [cytosol] -> H+ [cytosol] + potassium [periplasm]. potassium proton antiporter irreversible, periplasmatic, no gene assigned.
- Lactulose [extracellular space] <-> Lactulose [periplasm]. Lactulose diffusion extracellular to periplasm, no gene assigned.
- H+ [periplasm] + Lactulose [periplasm] <-> H+ [cytosol] + Lactulose [cytosol]. Lactulose transport via proton symport, periplasmatic, no gene assigned.
- D-lactate [extracellular space] <-> D-lactate [periplasm]. D-lactate diffusion extracellular to periplasm, no gene assigned.
- H+ [periplasm] + D-lactate [periplasm] <-> H+ [cytosol] + D-lactate [cytosol]. D-Lactate Transport via Proton Symport, periplasmatic, no gene assigned.
- L-lactate [extracellular space] <-> L-lactate [periplasm]. L-lactate diffusion extracellular to periplasm, no gene assigned.
- H+ [periplasm] + L-lactate [periplasm] <-> H+ [cytosol] + L-lactate [cytosol]. L-Lactate Reversible Transport via Proton Symport, periplasmatic, no gene assigned.
- L-leucine [extracellular space] <-> L-leucine [periplasm]. L-leucine diffusion extracellular to periplasm, no gene assigned.
- H+ [periplasm] + L-leucine [periplasm] <-> H+ [cytosol] + L-leucine [cytosol]. L-leucine reversible transport via proton symport, periplasmatic, no gene assigned.
- Losartan-E3174/ losartan-M6 [cytosol] -> Losartan-E3174/ losartan-M6 [periplasm]. beta-glucuronidase reaction product export Losartan-E3174/ losartan-M6, periplasmatic, no gene assigned.
- Losartan-E3174/ losartan-M6 [extracellular space] <-> Losartan-E3174/ losartan-M6 [periplasm]. Losartan-E3174/ losartan-M6 diffusion extracellular to periplasm, no gene assigned.
- Losartan-N1-glucuronide [extracellular space] <-> Losartan-N1-glucuronide [periplasm]. Losartan-N1-glucuronide diffusion extracellular to periplasm, no gene assigned.
- H+ [periplasm] + Losartan-N1-glucuronide [periplasm] -> H+ [cytosol] + Losartan-N1-glucuronide [cytosol]. Glucuronate transport in via proton symport Losartan-N1-glucuronide, periplasmatic, no gene assigned.
- Losartan-M4 (glucuronide derivative) [extracellular space] <-> Losartan-M4 (glucuronide derivative) [periplasm]. Losartan-M4 (glucuronide derivative) diffusion extracellular to periplasm, no gene assigned.
- H+ [periplasm] + Losartan-M4 (glucuronide derivative) [periplasm] -> H+ [cytosol] + Losartan-M4 (glucuronide derivative) [cytosol]. Glucuronate transport in via proton symport Losartan-M4 (glucuronide derivative), periplasmatic, no gene assigned.
- Losartan-N2-glucuronide / Losartan-M7 [extracellular space] <-> Losartan-N2-glucuronide / Losartan-M7 [periplasm]. Losartan-N2-glucuronide / Losartan-M7 diffusion extracellular to periplasm, no gene assigned.
- H+ [periplasm] + Losartan-N2-glucuronide / Losartan-M7 [periplasm] -> H+ [cytosol] + Losartan-N2-glucuronide / Losartan-M7 [cytosol]. Glucuronate transport in via proton symport Losartan-N2-glucuronide / Losartan-M7, periplasmatic, no gene assigned.
- Losartan [cytosol] -> Losartan [periplasm]. beta-glucuronidase reaction product export Losartan, periplasmatic, no gene assigned.
- Losartan [extracellular space] <-> Losartan [periplasm]. Losartan diffusion extracellular to periplasm, no gene assigned.
- Glycodeoxycholic Acid [extracellular space] <-> Glycodeoxycholic Acid [periplasm]. Glycodeoxycholic Acid diffusion extracellular to periplasm, no gene assigned.
- Maltohexaose [extracellular space] <-> Maltohexaose [periplasm]. Maltohexaose diffusion extracellular to periplasm, no gene assigned.
- ATP [cytosol] + H2O [cytosol] + Maltohexaose [periplasm] -> ADP [cytosol] + H+ [cytosol] + Maltohexaose [cytosol] + phosphate [cytosol]. maltohexaose transport via ABC system, periplasmatic, no gene assigned.
- maltotriose [extracellular space] <-> maltotriose [periplasm]. maltotriose diffusion extracellular to periplasm, no gene assigned.
- ATP [cytosol] + H2O [cytosol] + maltotriose [periplasm] -> ADP [cytosol] + H+ [cytosol] + maltotriose [cytosol] + phosphate [cytosol]. Maltotriose transport via ABC system, periplasmatic (EC 3.6.3), no gene assigned.
- Maltose [extracellular space] <-> Maltose [periplasm]. Maltose diffusion extracellular to periplasm, no gene assigned.
- ATP [cytosol] + H2O [cytosol] + Maltose [periplasm] -> ADP [cytosol] + H+ [cytosol] + Maltose [cytosol] + phosphate [cytosol]. maltose transport via ABC system, periplasmatic (EC 3.6.3.19), no gene assigned.
- Maltose [periplasm] + Phosphoenolpyruvate [cytosol] -> Maltose 6-phosphate [cytosol] + Pyruvate [cytosol]. maltose transport via PEP:Pyr PTS, periplasmatic, no gene assigned.
- L-malate [extracellular space] <-> L-malate [periplasm]. (S)-malate(2-) diffusion extracellular to periplasm, no gene assigned.
- L-malate [periplasm] + Sodium [periplasm] <-> L-malate [cytosol] + Sodium [cytosol]. na1[c]/malate symporter, periplasmatic, no gene assigned.
- H+ [periplasm] + L-malate [periplasm] <-> H+ [cytosol] + L-malate [cytosol]. L-malate reversible transport via proton symport, periplasmatic, no gene assigned.
- 2 H+ [periplasm] + L-malate [periplasm] -> 2 H+ [cytosol] + L-malate [cytosol]. Malate transport via proton symport (2 H), periplasmatic, no gene assigned.
- mannotriose (beta-1,4) [extracellular space] <-> mannotriose (beta-1,4) [periplasm]. mannotriose (beta-1,4) diffusion extracellular to periplasm, no gene assigned.
- ATP [cytosol] + H2O [cytosol] + mannotriose (beta-1,4) [periplasm] -> ADP [cytosol] + H+ [cytosol] + mannotriose (beta-1,4) [cytosol] + phosphate [cytosol]. mannotriose transport via ABC transporter, periplasmatic, no gene assigned.
- D-Mannose [extracellular space] <-> D-Mannose [periplasm]. D-Mannose diffusion extracellular to periplasm, no gene assigned.
- ATP [cytosol] + H2O [cytosol] + D-Mannose [periplasm] -> ADP [cytosol] + H+ [cytosol] + D-Mannose [cytosol] + phosphate [cytosol]. mannose transport via ABC transporter, periplasmatic, no gene assigned.
- D-Mannose [periplasm] + Phosphoenolpyruvate [cytosol] -> D-Mannose 6-phosphate [cytosol] + Pyruvate [cytosol]. D-mannose transport via PEP:Pyr PTS, periplasmatic, no gene assigned.
- Midazolam-Glucuronide [extracellular space] <-> Midazolam-Glucuronide [periplasm]. Midazolam-Glucuronide diffusion extracellular to periplasm, no gene assigned.
- H+ [periplasm] + Midazolam-Glucuronide [periplasm] -> H+ [cytosol] + Midazolam-Glucuronide [cytosol]. Glucuronate transport in via proton symport Midazolam-glucuronide, periplasmatic, no gene assigned.
- Midazolam Glucuronide [extracellular space] <-> Midazolam Glucuronide [periplasm]. Midazolam Glucuronide diffusion extracellular to periplasm, no gene assigned.
- H+ [periplasm] + Midazolam Glucuronide [periplasm] -> H+ [cytosol] + Midazolam Glucuronide [cytosol]. Glucuronate transport in via proton symport Midazolam Glucuronide, periplasmatic, no gene assigned.
- Midazolam [cytosol] -> Midazolam [periplasm]. beta-glucuronidase reaction product export Midazolam, periplasmatic, no gene assigned.
- Midazolam [extracellular space] <-> Midazolam [periplasm]. Midazolam diffusion extracellular to periplasm, no gene assigned.
- methanol [extracellular space] <-> methanol [periplasm]. methanol diffusion extracellular to periplasm, no gene assigned.
- methanol [periplasm] <-> methanol [cytosol]. Methanol Diffusion, periplasmatic, no gene assigned.
- L-methionyl-L-alanine [extracellular space] <-> L-methionyl-L-alanine [periplasm]. L-methionyl-L-alanine diffusion extracellular to periplasm, no gene assigned.
- ATP [cytosol] + H2O [cytosol] + L-methionyl-L-alanine [periplasm] -> ADP [cytosol] + H+ [cytosol] + L-methionyl-L-alanine [cytosol] + phosphate [cytosol]. L-methionyl-L-alanine transport via ABC system, periplasmatic, no gene assigned.
- L-methionine-R-sulfoxide [extracellular space] <-> L-methionine-R-sulfoxide [periplasm]. L-methionine-R-sulfoxide diffusion extracellular to periplasm, no gene assigned.
- ATP [cytosol] + H2O [cytosol] + L-methionine-R-sulfoxide [periplasm] -> ADP [cytosol] + H+ [cytosol] + L-methionine-R-sulfoxide [cytosol] + phosphate [cytosol]. L-methionine R-oxide transport via ABC system, periplasmatic, no gene assigned.
- L-Methionine Sulfoxide [extracellular space] <-> L-Methionine Sulfoxide [periplasm]. L-Methionine Sulfoxide diffusion extracellular to periplasm, no gene assigned.
- ATP [cytosol] + H2O [cytosol] + L-Methionine Sulfoxide [periplasm] -> ADP [cytosol] + H+ [cytosol] + L-Methionine Sulfoxide [cytosol] + phosphate [cytosol]. L-methionine S-oxide transport via ABC system, periplasmatic, no gene assigned.
- D-Methionine [extracellular space] <-> D-Methionine [periplasm]. D-Methionine diffusion extracellular to periplasm, no gene assigned.
- ATP [cytosol] + H2O [cytosol] + D-Methionine [periplasm] -> ADP [cytosol] + H+ [cytosol] + D-Methionine [cytosol] + phosphate [cytosol]. D-methionine transport via ABC system, periplasmatic, no gene assigned.
- L-methionine [extracellular space] <-> L-methionine [periplasm]. L-methionine diffusion extracellular to periplasm, no gene assigned.
- ATP [cytosol] + H2O [cytosol] + L-methionine [periplasm] -> ADP [cytosol] + H+ [cytosol] + L-methionine [cytosol] + phosphate [cytosol]. L-methionine transport via ABC system, periplasmatic, no gene assigned.
- magnesium [extracellular space] <-> magnesium [periplasm]. magnesium diffusion extracellular to periplasm, no gene assigned.
- ATP [cytosol] + H2O [cytosol] + magnesium [periplasm] -> ADP [cytosol] + H+ [cytosol] + magnesium [cytosol] + phosphate [cytosol]. magnesium transport via ABC system, periplasmatic, no gene assigned.
- magnesium [cytosol] <-> magnesium [periplasm]. magnesium transport in/out via permease (no H+), periplasmatic, no gene assigned.
- Misonidazole Glucuronide [extracellular space] <-> Misonidazole Glucuronide [periplasm]. Misonidazole Glucuronide diffusion extracellular to periplasm, no gene assigned.
- H+ [periplasm] + Misonidazole Glucuronide [periplasm] -> H+ [cytosol] + Misonidazole Glucuronide [cytosol]. Glucuronate transport in via proton symport Misonidazole Glucuronide, periplasmatic, no gene assigned.
- Misonidazole [cytosol] -> Misonidazole [periplasm]. beta-glucuronidase reaction product export Misonidazole, periplasmatic, no gene assigned.
- Misonidazole [extracellular space] <-> Misonidazole [periplasm]. Misonidazole diffusion extracellular to periplasm, no gene assigned.
- Menaquinone 8 [cytosol] <-> Menaquinone 8 [periplasm]. Menaquinone Secretion/ Uptake (Menaquinone 8), periplasmatic, no gene assigned.
- Menaquinone 8 [extracellular space] <-> Menaquinone 8 [periplasm]. Menaquinone 8 diffusion extracellular to periplasm, no gene assigned.
- Mn2+ [extracellular space] <-> Mn2+ [periplasm]. Mn2+ diffusion extracellular to periplasm, no gene assigned.
- H+ [periplasm] + Mn2+ [periplasm] -> H+ [cytosol] + Mn2+ [cytosol]. manganese transport in via proton symport, periplasmatic, no gene assigned.
- D-Mannitol [extracellular space] <-> D-Mannitol [periplasm]. D-Mannitol diffusion extracellular to periplasm, no gene assigned.
- D-Mannitol [periplasm] + Phosphoenolpyruvate [cytosol] -> D-Mannitol 1-phosphate [cytosol] + Pyruvate [cytosol]. mannitol transport via PEP:Pyr PTS, periplasmatic, no gene assigned.
- Morphine 3-Glucuronide [extracellular space] <-> Morphine 3-Glucuronide [periplasm]. Morphine 3-Glucuronide diffusion extracellular to periplasm, no gene assigned.
- H+ [periplasm] + Morphine 3-Glucuronide [periplasm] -> H+ [cytosol] + Morphine 3-Glucuronide [cytosol]. Glucuronate transport in via proton symport Morphine 3-Glucuronide, periplasmatic, no gene assigned.
- Morphine 6-Glucuronide [extracellular space] <-> Morphine 6-Glucuronide [periplasm]. Morphine 6-Glucuronide diffusion extracellular to periplasm, no gene assigned.
- H+ [periplasm] + Morphine 6-Glucuronide [periplasm] -> H+ [cytosol] + Morphine 6-Glucuronide [cytosol]. Glucuronate transport in via proton symport Morphine 6-Glucuronide, periplasmatic, no gene assigned.
- Morphine [cytosol] -> Morphine [periplasm]. beta-glucuronidase reaction product export Morphine, periplasmatic, no gene assigned.
- Morphine [extracellular space] <-> Morphine [periplasm]. Morphine diffusion extracellular to periplasm, no gene assigned.
- Metronidazole Beta-D-Glucuronide [extracellular space] <-> Metronidazole Beta-D-Glucuronide [periplasm]. Metronidazole Beta-D-Glucuronide diffusion extracellular to periplasm, no gene assigned.
- H+ [periplasm] + Metronidazole Beta-D-Glucuronide [periplasm] -> H+ [cytosol] + Metronidazole Beta-D-Glucuronide [cytosol]. Glucuronate transport in via proton symport Metronidazole Beta-D-Glucuronide, periplasmatic, no gene assigned.
- Metronidazole [cytosol] -> Metronidazole [periplasm]. beta-glucuronidase reaction product export Metronidazole, periplasmatic, no gene assigned.
- Metronidazole [extracellular space] <-> Metronidazole [periplasm]. Metronidazole diffusion extracellular to periplasm, no gene assigned.
- Sodium [extracellular space] <-> Sodium [periplasm]. Sodium diffusion extracellular to periplasm, no gene assigned.
- Nicotinate [extracellular space] <-> Nicotinate [periplasm]. Nicotinate diffusion extracellular to periplasm, no gene assigned.
- H+ [periplasm] + Sodium [cytosol] -> H+ [cytosol] + Sodium [periplasm]. sodium transport out via proton antiport, periplasmatic, no gene assigned.
- H+ [cytosol] + Nicotinamide [cytosol] <-> H+ [periplasm] + Nicotinamide [periplasm]. Nicotinamide transport by proton symport reversible, periplasmatic, no gene assigned.
- Nicotinamide [extracellular space] <-> Nicotinamide [periplasm]. Nicotinamide diffusion extracellular to periplasm, no gene assigned.
- Ammonium [periplasm] <-> Ammonium [cytosol]. Transport of Ammonium ion, periplasmatic, no gene assigned.
- Ammonium [extracellular space] <-> Ammonium [periplasm]. Ammonium diffusion extracellular to periplasm, no gene assigned.
- nickel [extracellular space] <-> nickel [periplasm]. nickel diffusion extracellular to periplasm, no gene assigned.
- ATP [cytosol] + H2O [cytosol] + nickel [periplasm] -> ADP [cytosol] + H+ [cytosol] + nickel [cytosol] + phosphate [cytosol]. nickel transport via ABC system, periplasmatic, no gene assigned.
- NMN [extracellular space] <-> NMN [periplasm]. NMN diffusion extracellular to periplasm, no gene assigned.
- NMN [periplasm] -> NMN [cytosol]. NMN permease, periplasmatic, no gene assigned.
- Nitrite [extracellular space] <-> Nitrite [periplasm]. Nitrite diffusion extracellular to periplasm, no gene assigned.
- H+ [periplasm] + Nitrite [periplasm] -> H+ [cytosol] + Nitrite [cytosol]. nitrite transport in via proton symport, irreversible, periplasmatic, no gene assigned.
- Nitrite [cytosol] + Nitrate [periplasm] -> Nitrite [periplasm] + Nitrate [cytosol]. nitrate transport in via nitrite antiport, periplasmatic, no gene assigned.
- Nitrate [extracellular space] <-> Nitrate [periplasm]. Nitrate diffusion extracellular to periplasm, no gene assigned.
- ATP [cytosol] + H2O [cytosol] + Nitrate [periplasm] -> ADP [cytosol] + H+ [cytosol] + Nitrate [cytosol] + phosphate [cytosol]. nitrate transport via ABC system, periplasmatic (EC 3.6.3.26), no gene assigned.
- H+ [periplasm] + Nitrate [periplasm] -> H+ [cytosol] + Nitrate [cytosol]. nitrate transport in via proton symport, periplasmatic, no gene assigned.
- Nisoldipine (M5) Glucuronide [extracellular space] <-> Nisoldipine (M5) Glucuronide [periplasm]. Nisoldipine (M5) Glucuronide diffusion extracellular to periplasm, no gene assigned.
- H+ [periplasm] + Nisoldipine (M5) Glucuronide [periplasm] -> H+ [cytosol] + Nisoldipine (M5) Glucuronide [cytosol]. Glucuronate transport in via proton symport Nisoldipine (M5) Glucuronide, periplasmatic, no gene assigned.
- Nisoldipine (M5) [cytosol] -> Nisoldipine (M5) [periplasm]. beta-glucuronidase reaction product export Nisoldipine (M5), periplasmatic, no gene assigned.
- Nisoldipine (M5) [extracellular space] <-> Nisoldipine (M5) [periplasm]. Nisoldipine (M5) diffusion extracellular to periplasm, no gene assigned.
- Norverapamil Glucuronide [extracellular space] <-> Norverapamil Glucuronide [periplasm]. Norverapamil Glucuronide diffusion extracellular to periplasm, no gene assigned.
- H+ [periplasm] + Norverapamil Glucuronide [periplasm] -> H+ [cytosol] + Norverapamil Glucuronide [cytosol]. Glucuronate transport in via proton symport Norverapamil Glucuronide, periplasmatic, no gene assigned.
- Norverapamil [extracellular space] <-> Norverapamil [periplasm]. Norverapamil diffusion extracellular to periplasm, no gene assigned.
- N-Hydroxylated Phenacetin Glucuronide [extracellular space] <-> N-Hydroxylated Phenacetin Glucuronide [periplasm]. N-Hydroxylated Phenacetin Glucuronide diffusion extracellular to periplasm, no gene assigned.
- N-Hydroxylated Phenacetin Glucuronide [periplasm] + H+ [periplasm] -> N-Hydroxylated Phenacetin Glucuronide [cytosol] + H+ [cytosol]. Glucuronate transport in via proton symport N-Hydroxylated Phenacetin Glucuronide, periplasmatic, no gene assigned.
- N-Hydroxylated Phenacetin [cytosol] -> N-Hydroxylated Phenacetin [periplasm]. beta-glucuronidase reaction product export N-Hydroxylated Phenacetin, periplasmatic, no gene assigned.
- N-Hydroxylated Phenacetin [extracellular space] <-> N-Hydroxylated Phenacetin [periplasm]. N-Hydroxylated Phenacetin diffusion extracellular to periplasm, no gene assigned.
- O2 [periplasm] -> O2 [cytosol]. O2 transport in via diffusion, periplasmatic, no gene assigned.
- O2 [extracellular space] <-> O2 [periplasm]. O2 diffusion extracellular to periplasm, no gene assigned.
- octadecanoate (n-C18:0) [extracellular space] <-> octadecanoate (n-C18:0) [periplasm]. octadecanoate (n-C18:0) diffusion extracellular to periplasm, no gene assigned.
- H+ [periplasm] + octadecanoate (n-C18:0) [periplasm] -> H+ [cytosol] + octadecanoate (n-C18:0) [cytosol]. Octadecanoate transport via proton symport, periplasmatic, no gene assigned.
- O-Desmethylepigalantamine Glucuronide [extracellular space] <-> O-Desmethylepigalantamine Glucuronide [periplasm]. O-Desmethylepigalantamine Glucuronide diffusion extracellular to periplasm, no gene assigned.
- H+ [periplasm] + O-Desmethylepigalantamine Glucuronide [periplasm] -> H+ [cytosol] + O-Desmethylepigalantamine Glucuronide [cytosol]. Glucuronate transport in via proton symport O-Desmethylepigalantamine Glucuronide, periplasmatic, no gene assigned.
- O-Desmethylepigalantamine [cytosol] -> O-Desmethylepigalantamine [periplasm]. beta-glucuronidase reaction product export O-Desmethylepigalantamine, periplasmatic, no gene assigned.
- O-Desmethylepigalantamine [extracellular space] <-> O-Desmethylepigalantamine [periplasm]. O-Desmethylepigalantamine diffusion extracellular to periplasm, no gene assigned.
- O-Desmethylgalantamine Glucuronide [extracellular space] <-> O-Desmethylgalantamine Glucuronide [periplasm]. O-Desmethylgalantamine Glucuronide diffusion extracellular to periplasm, no gene assigned.
- H+ [periplasm] + O-Desmethylgalantamine Glucuronide [periplasm] -> H+ [cytosol] + O-Desmethylgalantamine Glucuronide [cytosol]. Glucuronate transport in via proton symport O-Desmethylgalantamine Glucuronide, periplasmatic, no gene assigned.
- O-Desmethylgalantamine [cytosol] -> O-Desmethylgalantamine [periplasm]. beta-glucuronidase reaction product export O-Desmethylgalantamine, periplasmatic, no gene assigned.
- O-Desmethylgalantamine [extracellular space] <-> O-Desmethylgalantamine [periplasm]. O-Desmethylgalantamine diffusion extracellular to periplasm, no gene assigned.
- Etravarine Monohydroxylated Glucuronide (M7) [extracellular space] <-> Etravarine Monohydroxylated Glucuronide (M7) [periplasm]. Etravarine Monohydroxylated Glucuronide (M7) diffusion extracellular to periplasm, no gene assigned.
- H+ [periplasm] + Etravarine Monohydroxylated Glucuronide (M7) [periplasm] -> H+ [cytosol] + Etravarine Monohydroxylated Glucuronide (M7) [cytosol]. Glucuronate transport in via proton symport Etravarine Monohydroxylated Glucuronide (M7), periplasmatic, no gene assigned.
- Etravarine Monohydroxylated (M1, M2, M3) [cytosol] -> Etravarine Monohydroxylated (M1, M2, M3) [periplasm]. beta-glucuronidase reaction product export Etravarine Monohydroxylated (M1  M2  M3), periplasmatic, no gene assigned.
- Etravarine Monohydroxylated (M1, M2, M3) [extracellular space] <-> Etravarine Monohydroxylated (M1, M2, M3) [periplasm]. Etravarine Monohydroxylated (M1, M2, M3) diffusion extracellular to periplasm, no gene assigned.
- Phenobarbital O-Glucuronide [extracellular space] <-> Phenobarbital O-Glucuronide [periplasm]. Phenobarbital O-Glucuronide diffusion extracellular to periplasm, no gene assigned.
- H+ [periplasm] + Phenobarbital O-Glucuronide [periplasm] -> H+ [cytosol] + Phenobarbital O-Glucuronide [cytosol]. Glucuronate transport in via proton symport Phenobarbital O-Glucuronide, periplasmatic, no gene assigned.
- P-Hydroxyphenobarbital [cytosol] -> P-Hydroxyphenobarbital [periplasm]. beta-glucuronidase reaction product export P-Hydroxyphenobarbital, periplasmatic, no gene assigned.
- P-Hydroxyphenobarbital [extracellular space] <-> P-Hydroxyphenobarbital [periplasm]. P-Hydroxyphenobarbital diffusion extracellular to periplasm, no gene assigned.
- Lead [extracellular space] <-> Lead [periplasm]. Lead diffusion extracellular to periplasm, no gene assigned.
- ATP [cytosol] + H2O [cytosol] + Lead [cytosol] -> ADP [cytosol] + H+ [cytosol] + Lead [periplasm] + phosphate [cytosol]. Lead (Pb+2) ABC transporter, periplasmatic, no gene assigned.
- Protoheme [extracellular space] <-> Protoheme [periplasm]. Protoheme diffusion extracellular to periplasm, no gene assigned.
- ATP [cytosol] + H2O [cytosol] + Protoheme [periplasm] -> ADP [cytosol] + H+ [cytosol] + Protoheme [cytosol] + phosphate [cytosol]. Heme transport via ABC system, periplasmatic, no gene assigned.
- L-phenylalanine [extracellular space] <-> L-phenylalanine [periplasm]. L-phenylalanine diffusion extracellular to periplasm, no gene assigned.
- H+ [periplasm] + L-phenylalanine [periplasm] -> H+ [cytosol] + L-phenylalanine [cytosol]. L-phenylalanine transport via proton symport, periplasmatic, no gene assigned.
- L-phenylalanine [periplasm] <-> L-phenylalanine [cytosol]. Transport of L-Phenylalanine  via Diffusion, periplasmatic, no gene assigned.
- 3-(3-Hydroxyphenyl)Propionate Glucuronide [extracellular space] <-> 3-(3-Hydroxyphenyl)Propionate Glucuronide [periplasm]. 3-(3-Hydroxyphenyl)Propionate Glucuronide diffusion extracellular to periplasm, no gene assigned.
- H+ [periplasm] + 3-(3-Hydroxyphenyl)Propionate Glucuronide [periplasm] -> H+ [cytosol] + 3-(3-Hydroxyphenyl)Propionate Glucuronide [cytosol]. Glucuronate transport in via proton symport 3-(3-Hydroxyphenyl)Propionate Glucuronide, periplasmatic, no gene assigned.
- p-hydroxyphenylpropionic acid [cytosol] -> p-hydroxyphenylpropionic acid [periplasm]. beta-glucuronidase reaction product export 3-(3-hydroxyphenyl)propionate, periplasmatic, no gene assigned.
- p-hydroxyphenylpropionic acid [extracellular space] <-> p-hydroxyphenylpropionic acid [periplasm]. p-hydroxyphenylpropionic acid diffusion extracellular to periplasm, no gene assigned.
- Phenacetin Glucuronide [extracellular space] <-> Phenacetin Glucuronide [periplasm]. Phenacetin Glucuronide diffusion extracellular to periplasm, no gene assigned.
- H+ [periplasm] + Phenacetin Glucuronide [periplasm] -> H+ [cytosol] + Phenacetin Glucuronide [cytosol]. Glucuronate transport in via proton symport Phenacetin Glucuronide, periplasmatic, no gene assigned.
- Pimelate [extracellular space] <-> Pimelate [periplasm]. Pimelate diffusion extracellular to periplasm, no gene assigned.
- Pimelate [periplasm] <-> Pimelate [cytosol]. pimelate transport via diffusion, reversible, periplasmatic, no gene assigned.
- ATP [cytosol] + H2O [cytosol] + phosphate [periplasm] -> ADP [cytosol] + H+ [cytosol] + 2 phosphate [cytosol]. phosphate transport via ABC system, periplasmatic, no gene assigned.
- H+ [periplasm] + phosphate [periplasm] <-> H+ [cytosol] + phosphate [cytosol]. Transport of Orthophosphate, periplasmatic, no gene assigned.
- phosphate [extracellular space] <-> phosphate [periplasm]. hydrogenphosphate diffusion extracellular to periplasm, no gene assigned.
- (R)-Pantothenate [extracellular space] <-> (R)-Pantothenate [periplasm]. (R)-Pantothenate diffusion extracellular to periplasm, no gene assigned.
- Sodium [periplasm] + (R)-Pantothenate [periplasm] -> Sodium [cytosol] + (R)-Pantothenate [cytosol]. Pantothenate sodium symporter, periplasmatic, no gene assigned.
- Diphosphate [cytosol] -> Diphosphate [periplasm]. Diphosphate exporter, periplasmatic, no gene assigned.
- Diphosphate [extracellular space] <-> Diphosphate [periplasm]. Diphosphate diffusion extracellular to periplasm, no gene assigned.
- Phenylpropanoate [extracellular space] <-> Phenylpropanoate [periplasm]. Phenylpropanoate diffusion extracellular to periplasm, no gene assigned.
- H+ [periplasm] + Phenylpropanoate [periplasm] <-> H+ [cytosol] + Phenylpropanoate [cytosol]. 3-phenylpropionate transport via proton symport, reversible, periplasmatic, no gene assigned.
- Probenecid Acyl Beta-D-Glucuronide [extracellular space] <-> Probenecid Acyl Beta-D-Glucuronide [periplasm]. Probenecid Acyl Beta-D-Glucuronide diffusion extracellular to periplasm, no gene assigned.
- H+ [periplasm] + Probenecid Acyl Beta-D-Glucuronide [periplasm] -> H+ [cytosol] + Probenecid Acyl Beta-D-Glucuronide [cytosol]. Glucuronate transport in via proton symport Probenecid Acyl Beta-D-Glucuronide, periplasmatic, no gene assigned.
- Probenecid [cytosol] -> Probenecid [periplasm]. beta-glucuronidase reaction product export Probenecid, periplasmatic, no gene assigned.
- Probenecid [extracellular space] <-> Probenecid [periplasm]. Probenecid diffusion extracellular to periplasm, no gene assigned.
- Prontosil Glucuronide [extracellular space] <-> Prontosil Glucuronide [periplasm]. Prontosil Glucuronide diffusion extracellular to periplasm, no gene assigned.
- H+ [periplasm] + Prontosil Glucuronide [periplasm] -> H+ [cytosol] + Prontosil Glucuronide [cytosol]. Glucuronate transport in via proton symport Prontosil Glucuronide, periplasmatic, no gene assigned.
- Prontosil [cytosol] -> Prontosil [periplasm]. beta-glucuronidase reaction product export Prontosil, periplasmatic, no gene assigned.
- Prontosil [extracellular space] <-> Prontosil [periplasm]. Prontosil diffusion extracellular to periplasm, no gene assigned.
- Propranolol Glucuronide [extracellular space] <-> Propranolol Glucuronide [periplasm]. Propranolol Glucuronide diffusion extracellular to periplasm, no gene assigned.
- H+ [periplasm] + Propranolol Glucuronide [periplasm] -> H+ [cytosol] + Propranolol Glucuronide [cytosol]. Glucuronate transport in via proton symport Propranolol Glucuronide, periplasmatic, no gene assigned.
- Propranolol [cytosol] -> Propranolol [periplasm]. beta-glucuronidase reaction product export Propranolol, periplasmatic, no gene assigned.
- Propranolol [extracellular space] <-> Propranolol [periplasm]. Propranolol diffusion extracellular to periplasm, no gene assigned.
- L-proline [extracellular space] <-> L-proline [periplasm]. L-proline diffusion extracellular to periplasm, no gene assigned.
- L-proline [periplasm] <-> L-proline [cytosol]. Transport of Proline via Pat4, periplasmatic, no gene assigned.
- H+ [periplasm] + L-proline [periplasm] -> H+ [cytosol] + L-proline [cytosol]. L proline transport in via proton symport, periplasmatic, no gene assigned.
- Sodium [periplasm] + L-proline [periplasm] -> Sodium [cytosol] + L-proline [cytosol]. Na+/Proline-L Symporter, periplasmatic, no gene assigned.
- Paroxetine Mii Glucuronide [extracellular space] <-> Paroxetine Mii Glucuronide [periplasm]. Paroxetine Mii Glucuronide diffusion extracellular to periplasm, no gene assigned.
- H+ [periplasm] + Paroxetine Mii Glucuronide [periplasm] -> H+ [cytosol] + Paroxetine Mii Glucuronide [cytosol]. Glucuronate transport in via proton symport Paroxetine Mii Glucuronide, periplasmatic, no gene assigned.
- Paroxetine Mii [cytosol] -> Paroxetine Mii [periplasm]. beta-glucuronidase reaction product export Paroxetine Mii, periplasmatic, no gene assigned.
- Paroxetine Mii [extracellular space] <-> Paroxetine Mii [periplasm]. Paroxetine Mii diffusion extracellular to periplasm, no gene assigned.
- Paroxetine Mi Glucuronide [extracellular space] <-> Paroxetine Mi Glucuronide [periplasm]. Paroxetine Mi Glucuronide diffusion extracellular to periplasm, no gene assigned.
- H+ [periplasm] + Paroxetine Mi Glucuronide [periplasm] -> H+ [cytosol] + Paroxetine Mi Glucuronide [cytosol]. Glucuronate transport in via proton symport Paroxetine Mi Glucuronide, periplasmatic, no gene assigned.
- Paroxetine Mi [cytosol] -> Paroxetine Mi [periplasm]. beta-glucuronidase reaction product export Paroxetine Mi, periplasmatic, no gene assigned.
- Paroxetine Mi [extracellular space] <-> Paroxetine Mi [periplasm]. Paroxetine Mi diffusion extracellular to periplasm, no gene assigned.
- Putrescine [extracellular space] <-> Putrescine [periplasm]. Putrescine diffusion extracellular to periplasm, no gene assigned.
- ATP [cytosol] + H2O [cytosol] + Putrescine [periplasm] -> ADP [cytosol] + H+ [cytosol] + phosphate [cytosol] + Putrescine [cytosol]. Putrescine-ABC transport, periplasmatic (EC 3.6.3.31), no gene assigned.
- H+ [periplasm] + Putrescine [periplasm] -> H+ [cytosol] + Putrescine [cytosol]. putrescine transport in via proton symport, periplasmatic, no gene assigned.
- pitavastatin-glucuronide [extracellular space] <-> pitavastatin-glucuronide [periplasm]. pitavastatin-glucuronide diffusion extracellular to periplasm, no gene assigned.
- H+ [periplasm] + pitavastatin-glucuronide [periplasm] -> H+ [cytosol] + pitavastatin-glucuronide [cytosol]. Glucuronate transport in via proton symport pitavastatin-glucuronide, periplasmatic, no gene assigned.
- pitavastatin [cytosol] -> pitavastatin [periplasm]. beta-glucuronidase reaction product export pitavastatin, periplasmatic, no gene assigned.
- pitavastatin [extracellular space] <-> pitavastatin [periplasm]. pitavastatin diffusion extracellular to periplasm, no gene assigned.
- pravastatin glucuronide [extracellular space] <-> pravastatin glucuronide [periplasm]. pravastatin glucuronide diffusion extracellular to periplasm, no gene assigned.
- H+ [periplasm] + pravastatin glucuronide [periplasm] -> H+ [cytosol] + pravastatin glucuronide [cytosol]. Glucuronate transport in via proton symport pravastatin glucuronide, periplasmatic, no gene assigned.
- pravastatin [cytosol] -> pravastatin [periplasm]. beta-glucuronidase reaction product export pravastatin, periplasmatic, no gene assigned.
- pravastatin [extracellular space] <-> pravastatin [periplasm]. pravastatin diffusion extracellular to periplasm, no gene assigned.
- Pyruvate [extracellular space] <-> Pyruvate [periplasm]. pyruvate diffusion extracellular to periplasm, no gene assigned.
- Lactam N-Glucuronide Of R406 [extracellular space] <-> Lactam N-Glucuronide Of R406 [periplasm]. Lactam N-Glucuronide Of R406 diffusion extracellular to periplasm, no gene assigned.
- H+ [periplasm] + Lactam N-Glucuronide Of R406 [periplasm] -> H+ [cytosol] + Lactam N-Glucuronide Of R406 [cytosol]. Glucuronate transport in via proton symport Lactam N-Glucuronide Of R406, periplasmatic, no gene assigned.
- R406 [cytosol] -> R406 [periplasm]. beta-glucuronidase reaction product export R406, periplasmatic, no gene assigned.
- R406 [extracellular space] <-> R406 [periplasm]. R406 diffusion extracellular to periplasm, no gene assigned.
- Glucuronide R529 [extracellular space] <-> Glucuronide R529 [periplasm]. Glucuronide R529 diffusion extracellular to periplasm, no gene assigned.
- H+ [periplasm] + Glucuronide R529 [periplasm] -> H+ [cytosol] + Glucuronide R529 [cytosol]. Glucuronate transport in via proton symport Glucuronide R529, periplasmatic, no gene assigned.
- R529 [cytosol] -> R529 [periplasm]. beta-glucuronidase reaction product export R529, periplasmatic, no gene assigned.
- R529 [extracellular space] <-> R529 [periplasm]. R529 diffusion extracellular to periplasm, no gene assigned.
- R788 (Fostamatinib) [extracellular space] <-> R788 (Fostamatinib) [periplasm]. R788 (Fostamatinib) diffusion extracellular to periplasm, no gene assigned.
- regorafenib-N-ß-glucuronide [extracellular space] <-> regorafenib-N-ß-glucuronide [periplasm]. regorafenib-N-?î?Ö-glucuronide diffusion extracellular to periplasm, no gene assigned.
- H+ [periplasm] + regorafenib-N-ß-glucuronide [periplasm] -> H+ [cytosol] + regorafenib-N-ß-glucuronide [cytosol]. Glucuronate transport in via proton symport regorafenib-glucuronide, periplasmatic, no gene assigned.
- Regorafenib [cytosol] -> Regorafenib [periplasm]. beta-glucuronidase reaction product export regorafenib, periplasmatic, no gene assigned.
- Regorafenib [extracellular space] <-> Regorafenib [periplasm]. Regorafenib diffusion extracellular to periplasm, no gene assigned.
- Repaglinide Acyl-Beta-D-Glucuronide [extracellular space] <-> Repaglinide Acyl-Beta-D-Glucuronide [periplasm]. Repaglinide Acyl-Beta-D-Glucuronide diffusion extracellular to periplasm, no gene assigned.
- H+ [periplasm] + Repaglinide Acyl-Beta-D-Glucuronide [periplasm] -> H+ [cytosol] + Repaglinide Acyl-Beta-D-Glucuronide [cytosol]. Glucuronate transport in via proton symport Repaglinide Acyl-Beta-D-Glucuronide, periplasmatic, no gene assigned.
- Repaglinide [cytosol] -> Repaglinide [periplasm]. beta-glucuronidase reaction product export Repaglinide, periplasmatic, no gene assigned.
- Repaglinide [extracellular space] <-> Repaglinide [periplasm]. Repaglinide diffusion extracellular to periplasm, no gene assigned.
- D-ribose [extracellular space] <-> D-ribose [periplasm]. D-ribose diffusion extracellular to periplasm, no gene assigned.
- ATP [cytosol] + H2O [cytosol] + D-ribose [periplasm] -> ADP [cytosol] + H+ [cytosol] + phosphate [cytosol] + D-ribose [cytosol]. D-ribose transport via ABC system, periplasmatic (EC 3.6.3.17), no gene assigned.
- ATP [cytosol] + H2O [cytosol] + D-ribose [cytosol] -> ADP [cytosol] + H+ [cytosol] + phosphate [cytosol] + D-ribose [periplasm]. D-ribose transport out via ABC system, periplasmatic, no gene assigned.
- SKF 104557 Carbamyl Glucuronide [extracellular space] <-> SKF 104557 Carbamyl Glucuronide [periplasm]. SKF 104557 Carbamyl Glucuronide diffusion extracellular to periplasm, no gene assigned.
- H+ [periplasm] + SKF 104557 Carbamyl Glucuronide [periplasm] -> H+ [cytosol] + SKF 104557 Carbamyl Glucuronide [cytosol]. Glucuronate transport in via proton symport SKF 104557 Carbamyl Glucuronide, periplasmatic, no gene assigned.
- SKF 104557 (N-Despropyl Ropinirole) [cytosol] -> SKF 104557 (N-Despropyl Ropinirole) [periplasm]. beta-glucuronidase reaction product export SKF 104557  (N-Despropyl Ropinirole), periplasmatic, no gene assigned.
- SKF 104557 (N-Despropyl Ropinirole) [extracellular space] <-> SKF 104557 (N-Despropyl Ropinirole) [periplasm]. SKF 104557  (N-Despropyl Ropinirole) diffusion extracellular to periplasm, no gene assigned.
- SKF 96990 Glucuronide [extracellular space] <-> SKF 96990 Glucuronide [periplasm]. SKF 96990 Glucuronide diffusion extracellular to periplasm, no gene assigned.
- H+ [periplasm] + SKF 96990 Glucuronide [periplasm] -> H+ [cytosol] + SKF 96990 Glucuronide [cytosol]. Glucuronate transport in via proton symport SKF 96990 Glucuronide, periplasmatic, no gene assigned.
- SKF 96990 [cytosol] -> SKF 96990 [periplasm]. beta-glucuronidase reaction product export SKF 96990, periplasmatic, no gene assigned.
- SKF 96990 [extracellular space] <-> SKF 96990 [periplasm]. SKF 96990 diffusion extracellular to periplasm, no gene assigned.
- SKF 89124 Glucuronide [extracellular space] <-> SKF 89124 Glucuronide [periplasm]. SKF 89124 Glucuronide diffusion extracellular to periplasm, no gene assigned.